Chondroitin sulfate degradation in Bacteroides ovatus ERR2221136
Subsystem of AGORA2 Bacteroides ovatus ERR2221136, a genome-scale metabolic model of Bacteroides ovatus ERR2221136, version 2.01. It holds 7 reactions.

reaction | equation | compartment | EC | gene rule | PMID
Chondroitin sulfate lyase ABC, CS_A, periplasmatic | chondroitin sulfate A (GalNAc4S-GlcA) proteoglycan + 2 Water -> 2 Dimer GalNAc4S-GlcA + Not degradable product CSABCPASE_A/B, Gal4S-Gal-Xyl-L-Ser-protein | periplasm | - | - | -
chondro-4-sulfatase, periplasmatic | Dimer GalNAc4S-GlcA + Water -> Dimer GalNAc-GlcA + proton + sulfate | periplasm | - | - | -
beta-glucuronidase/ chondroitinase, periplasmatic | Dimer GalNAc-GlcA + Water -> N-acetyl-D-galactosamine + D-glucuronate | periplasm | - | - | -
Chondroitin sulfate lyase ABC, CS_B, periplasmatic | chondroitin sulfate B / dermatan sulfate (IdoA2S-GalNAc4S) proteoglycan + 2 Water -> Dimer GalNAc4S-GlcA + Not degradable product CSABCPASE_A/B, Gal4S-Gal-Xyl-L-Ser-protein + Dimer GalNAc4S-IdoA2S | periplasm | - | - | -
chondro-4-sulfatase, periplasmatic | Dimer GalNAc4S-IdoA2S + Water -> Dimer GalNAc-IdoA2S + proton + sulfate | periplasm | - | - | -
Chondroitin sulfate lyase ABC, CS_C, periplasmatic | chondroitin sulfate C (GalNAc6S-GlcA) proteoglycan + 2 Water -> 2 Dimer GalNAc6S-GlcA + Not degradable product CSABCPASE_C, Gal6S-Gal-Xyl-L-Ser-protein | periplasm | - | - | -
chondro-6-sulfatase, periplasmatic | Dimer GalNAc6S-GlcA + Water -> Dimer GalNAc-GlcA + proton + sulfate | periplasm | - | - | -